Organism: Homo sapiens
Evidence: text mining, prediction, high-throughput screens or automatic expansion of pathway diagrams; not curated as such by hand

Text-mined or predicted regulation:
- INS (Insulin) acts on [this gene product] [REACH, Sparser; PMID 12944390, 16225848, 18835939, 19374334, 19423845, 20698860, 21235451, 21297971, 21871446, 21926268, 22055501, 22586587, 22709426, 23204109, 23431010, 23558108, 23872378, 24650277, 24763529, 25047034, 25220977, 25573092, 25908760, 26800561, 26935704, 28106778, 28892039, 29209827, 30249002, 30416448, 32508185]
- F2 (Prothrombin) acts on [this gene product] [REACH, Sparser; PMID 17210830, 17466390, 17651694, 18687367, 19064814, 21741389, 35300809]
- PTEN (Phosphatidylinositol 3,4,5-trisphosphate 3-phosphatase and dual-specificity protein phosphatase PTEN) acts on [this gene product] [REACH, Sparser; PMID 15979078, 19962452, 23144940, 23806663, 29932504]
- PPARG (Peroxisome proliferator-activated receptor gamma) acts on [this gene product] [REACH; PMID 18784848, 20530063, 23988642, 31970838]
- EDN1 (Endothelin-1) acts on [this gene product] [REACH; PMID 19033447, 21248162, 33658920]
- ITLN1 (Intelectin-1) acts on [this gene product] [REACH, Sparser; PMID 20170632, 21514279, 25766303]
- NTN1 (Netrin-1) acts on [this gene product] [REACH; PMID 16611730, 20004665, 20036673]
- RB1 (Retinoblastoma-associated protein) acts on [this gene product] [REACH; PMID 17196933, 21515242, 22030897]
- ANGPT1 (Angiopoietin-1) acts on [this gene product] [REACH, Sparser; PMID 19342700, 27033326]
- EGF (Pro-epidermal growth factor) acts on [this gene product] [REACH, Sparser; PMID 12801607, 21748771]
- EPO (Erythropoietin) acts on [this gene product] [REACH, Sparser; PMID 21347618, 23519033]
- FLT1 (Vascular endothelial growth factor receptor 1) acts on [this gene product] [REACH; PMID 22745786, 25594051]
- GCG (Pro-glucagon) acts on [this gene product] [REACH, Sparser; PMID 16401478, 22357961]
- IL17A (Interleukin-17A) acts on [this gene product] [REACH, Sparser; PMID 23263331, 28360962]
- ING2 (Inhibitor of growth protein 2) acts on [this gene product] [REACH, Sparser; PMID 30371203, 32705193]
- LSS (Lanosterol synthase) acts on [this gene product] [REACH, Sparser; PMID 26890696, 27798230]
- PIEZO1 (Piezo-type mechanosensitive ion channel component 1) acts on [this gene product] [REACH; PMID 29176668, 32653904]
- PPARA (Peroxisome proliferator-activated receptor alpha) acts on [this gene product] [REACH; PMID 23988642, 27069466]
- PRKD1 (Serine/threonine-protein kinase D1) acts on [this gene product] [RLIMS-P, Sparser; PMID 24740233, 24928905]
- RHOA (Transforming protein RhoA) acts on [this gene product] [REACH; PMID 12446767, 17651694]
- TFPI (Tissue factor pathway inhibitor) acts on [this gene product] [REACH, Sparser; PMID 20404222, 20857090]
- TNF (Tumor necrosis factor) acts on [this gene product] [REACH, Sparser; PMID 11826414, 28067255]
- UCN2 (Urocortin-2) acts on [this gene product] [REACH, Sparser; PMID 25015964, 28912893]
- ACSM3 (Acyl-coenzyme A synthetase ACSM3, mitochondrial) acts on [this gene product] [REACH; PMID 23691311]
- ADIPOR1 (Adiponectin receptor protein 1) acts on [this gene product] [REACH; PMID 25865302]
- AGT (Angiotensinogen) acts on [this gene product] [REACH, Sparser; PMID 16980435]
- ANPEP (Aminopeptidase N) acts on [this gene product] [REACH; PMID 26453924]
- ANXA1 (Annexin A1) acts on [this gene product] [REACH; PMID 30972066]
- AOPEP (Aminopeptidase O) acts on [this gene product] [REACH; PMID 33162896]
- APC (Adenomatous polyposis coli protein) acts on [this gene product] [REACH; PMID 26457757]
- APLNR (Apelin receptor) acts on [this gene product] [REACH; PMID 20350050]
- ARG2 (Arginase-2, mitochondrial) acts on [this gene product] [REACH; PMID 32046324]
- ATM (Serine-protein kinase ATM) acts on [this gene product] [REACH, Sparser; PMID 25498542]
- AWAT2 (Acyl-CoA wax alcohol acyltransferase 2) acts on [this gene product] [REACH; PMID 28055105]
- BACE1 (Beta-secretase 1) acts on [this gene product] [REACH; PMID 29374229]
- BPIFB4 (BPI fold-containing family B member 4) acts on [this gene product] [REACH; PMID 30347645]
- BRD1 (Bromodomain-containing protein 1) acts on [this gene product] [Sparser; PMID 22624839]
- C1QBP (Complement component 1 Q subcomponent-binding protein, mitochondrial) acts on [this gene product] [Sparser; PMID 30371203]
- CAMK4 (Calcium/calmodulin-dependent protein kinase type IV) acts on [this gene product] [REACH, Sparser; PMID 23130158]
- CAV2 (Caveolin-2) acts on [this gene product] [REACH; PMID 26005706]
- CBS (Cystathionine beta-synthase) acts on [this gene product] [REACH; PMID 28383821]
- CD44 (CD44 antigen) acts on [this gene product] [REACH; PMID 34380333]
- CGA (Glycoprotein hormones alpha chain) acts on [this gene product] [REACH; PMID 25136621]
- CHEK1 (Serine/threonine-protein kinase Chk1) acts on [this gene product] [REACH, Sparser; PMID 22001744]
- CHEK2 (Serine/threonine-protein kinase Chk2) acts on [this gene product] [REACH, Sparser; PMID 22001744]
- CHGA (Chromogranin-A) acts on [this gene product] [Sparser; PMID 25136621]
- CRP (C-reactive protein) acts on [this gene product] [REACH; PMID 19423845]
- EFNA1 (Ephrin-A1) acts on [this gene product] [REACH; PMID 32368089]
- ELN (Elastin) acts on [this gene product] [REACH; PMID 31699515]
- ERBB2 (Receptor tyrosine-protein kinase erbB-2) acts on [this gene product] [REACH, Sparser; PMID 32544536]
- ERN1 (Serine/threonine-protein kinase/endoribonuclease IRE1) acts on [this gene product] [REACH; PMID 33010578]
- F2RL1 (Proteinase-activated receptor 2) acts on [this gene product] [Sparser; PMID 19064814]
- FARP2 (FERM, ARHGEF and pleckstrin domain-containing protein 2) acts on [this gene product] [REACH; PMID 23756809]
- FDFT1 (Squalene synthase) acts on [this gene product] [REACH; PMID 29466710]
- FGF21 (Fibroblast growth factor 21) acts on [this gene product] [REACH; PMID 25170746]
- FGF23 (Fibroblast growth factor 23) acts on [this gene product] [REACH; PMID 28463984]
- FLT4 (Vascular endothelial growth factor receptor 3) acts on [this gene product] [REACH; PMID 22745786]
- FN1 (Fibronectin) acts on [this gene product] [REACH; PMID 31699515]
- FNDC5 (Fibronectin type III domain-containing protein 5) acts on [this gene product] [Sparser; PMID 27912206]
- GLO1 (Lactoylglutathione lyase) acts on [this gene product] [REACH; PMID 24612481]
- GPER1 (G protein-coupled estrogen receptor 1) acts on [this gene product] [REACH; PMID 29395974]
- GRHL3 (Grainyhead-like protein 3 homolog) acts on [this gene product] [REACH; PMID 33799664]
- GRK2 (G protein-coupled receptor kinase 2) acts on [this gene product] [Sparser; PMID 22611498]
- HGF (Hepatocyte growth factor) acts on [this gene product] [REACH; PMID 18242595]
- HMOX1 (Heme oxygenase 1) acts on [this gene product] [REACH; PMID 30048241]
- ICAM1 (Intercellular adhesion molecule 1) acts on [this gene product] [REACH; PMID 26568666]
- IGF1 (Insulin-like growth factor 1) acts on [this gene product] [REACH, Sparser; PMID 16225848]
- IGFBP3 (Insulin-like growth factor-binding protein 3) acts on [this gene product] [REACH; PMID 22792172]
- IL5 (Interleukin-5) acts on [this gene product] [REACH, Sparser; PMID 28317868]
- IL6 (Interleukin-6) acts on [this gene product] [REACH; PMID 19647446]
- LEP (Leptin) acts on [this gene product] [Sparser; PMID 19647446]
- LIAS (Lipoyl synthase, mitochondrial) acts on [this gene product] [REACH; PMID 26686737]
- MAPK8 (Mitogen-activated protein kinase 8) acts on [this gene product] [REACH; PMID 35182051]
- MFSD11 (UNC93-like protein MFSD11) acts on [this gene product] [REACH, Sparser; PMID 22961736]
- MPO (Myeloperoxidase) acts on [this gene product] [REACH; PMID 33539947]
- NAMPT (Nicotinamide phosphoribosyltransferase) acts on [this gene product] [REACH, Sparser; PMID 19393628]
- NOS2 (Nitric oxide synthase, inducible) acts on [this gene product] [REACH; PMID 25038487]
- NOX1 (NADPH oxidase 1) acts on [this gene product] [REACH; PMID 28620941]
- NRGN (Neurogranin) acts on [this gene product] [REACH; PMID 32173345]
- NUP214 (Nuclear pore complex protein Nup214) acts on [this gene product] [REACH; PMID 33162896]
- OLR1 (Oxidized low-density lipoprotein receptor 1) acts on [this gene product] [Sparser; PMID 20229525]
- PECAM1 (Platelet endothelial cell adhesion molecule) acts on [this gene product] [REACH; PMID 34059731]
- PIN1 (Peptidyl-prolyl cis-trans isomerase NIMA-interacting 1) acts on [this gene product] [REACH; PMID 21810655]
- PKD1 (Polycystin-1) acts on [this gene product] [REACH, Sparser; PMID 24740233]
- PKN1 (Serine/threonine-protein kinase N1) acts on [this gene product] [REACH, Sparser; PMID 17651694]
- PKN2 (Serine/threonine-protein kinase N2) acts on [this gene product] [REACH; PMID 34499618]
- PPARGC1A (Peroxisome proliferator-activated receptor gamma coactivator 1-alpha) acts on [this gene product] [Sparser; PMID 27235860]
- PPIF (Peptidyl-prolyl cis-trans isomerase F, mitochondrial) acts on [this gene product] [REACH; PMID 29353219]
- RAC1 (Ras-related C3 botulinum toxin substrate 1) acts on [this gene product] [REACH; PMID 28620941]
- RPS6KA3 (Ribosomal protein S6 kinase alpha-3) acts on [this gene product] [NetworKIN; PMID 17570479]
- SDF2 (Stromal cell-derived factor 2) acts on [this gene product] [Sparser; PMID 26286023]
- SMARCA4 (SWI/SNF-related matrix-associated actin-dependent regulator of chromatin subfamily A member 4) acts on [this gene product] [REACH; PMID 32903816]
- SRY (Sex-determining region Y protein) acts on [this gene product] [REACH; PMID 26265320]
- TALDO1 (Transaldolase) acts on [this gene product] [REACH; PMID 20299462]
- TGFB1 (Transforming growth factor beta-1 proprotein) acts on [this gene product] [REACH; PMID 25801626]
- THBS1 (Thrombospondin-1) acts on [this gene product] [REACH; PMID 24418252]
- TNFRSF11B (Tumor necrosis factor receptor superfamily member 11B) acts on [this gene product] [REACH; PMID 35274135]
- TNFSF10 (Tumor necrosis factor ligand superfamily member 10) acts on [this gene product] [REACH; PMID 28594389]
- TNXA (Putative tenascin-XA) acts on [this gene product] [REACH; PMID 28507519]
- TRPA1 (Transient receptor potential cation channel subfamily A member 1) acts on [this gene product] [REACH; PMID 31161862]
- TXN (Thioredoxin) acts on [this gene product] [REACH, Sparser; PMID 28179506]
- TXNL1 (Thioredoxin-like protein 1) acts on [this gene product] [REACH; PMID 24887083]
- VASH1 (Tubulinyl-Tyr carboxypeptidase 1) acts on [this gene product] [REACH; PMID 33441910]
- VEGFC (Vascular endothelial growth factor C) acts on [this gene product] [REACH, Sparser; PMID 22745786]
- VEGFD (Vascular endothelial growth factor D) acts on [this gene product] [REACH, Sparser; PMID 22745786]
- VIP (VIP peptides) acts on [this gene product] [REACH, Sparser; PMID 20694540]
- VWF (von Willebrand factor) acts on [this gene product] [REACH; PMID 31699515]
- Signalling regulators without a cited paper, each acts on [this gene product]: ACOD1, AIF1 [REACH]
- ESR2 (Estrogen receptor beta) induces transcription of [this gene product] [ExTRI, GEREDB, RegNetwork, TRED, DoRothEA confidence D; PMID 11583108, 14742696, 15790731, 19914929, 23658738]
- NR3C2 (Mineralocorticoid receptor) represses transcription of [this gene product] [GEREDB; PMID 15199296, 17376767]
- EGR1 (Early growth response protein 1) regulates transcription of [this gene product] [PAZAR, DoRothEA confidence D; PMID 20690147]
- FOSL1 (Fos-related antigen 1) induces transcription of [this gene product] [ExTRI, GEREDB; PMID 20371606]
- GATA6 (Transcription factor GATA-6) induces transcription of [this gene product] [ExTRI; PMID 23583651]
- IRF1 (Interferon regulatory factor 1) represses transcription of [this gene product] [GEREDB; PMID 18472010]
- JUNB (Transcription factor JunB) induces transcription of [this gene product] [ExTRI, GEREDB; PMID 20371606]
- MAZ (Myc-associated zinc finger protein) represses transcription of [this gene product] [ExTRI, GEREDB; PMID 12684688]
- MBD2 (Methyl-CpG-binding domain protein 2) induces transcription of [this gene product] [ExTRI; PMID 21670230]
- MEF2A (Myocyte-specific enhancer factor 2A) induces transcription of [this gene product] [GEREDB; PMID 20042720]
- NONO (Non-POU domain-containing octamer-binding protein) induces transcription of [this gene product] [ExTRI; PMID 18614799]
- NR1H4 (Bile acid receptor) induces transcription of [this gene product] [ExTRI, GEREDB; PMID 18006476]
- NRF1 (Nuclear respiratory factor 1) induces transcription of [this gene product] [ExTRI; PMID 19615412]
- SSRP1 (FACT complex subunit SSRP1) induces transcription of [this gene product] [ExTRI; PMID 12684688]
- Transcription factors without a cited paper, each regulates transcription of [this gene product]: ATF7, CREB3L1, CTCFL, E2F6, FOXP2, GFI1B, IRF2, KLF1, KLF13, MBD1, NEUROD1, NFYA, RARA, SREBF1, TFDP1, THAP1, ZBTB11, ZNF197, ZNF24, ZNF589, ZNF644 [ReMap, DoRothEA confidence D]; CTCF [ENCODE-distal, HOCOMOCO, JASPAR, PAZAR, DoRothEA confidence C]; EPAS1 [ARACNe-GTEx, RegNetwork, TRED, DoRothEA confidence D]; FOS [ENCODE-distal, PAZAR, DoRothEA confidence D]; FOXA1, HNF4A, TFAP2C, ZNF263 [PAZAR, DoRothEA confidence D]; SIX5 [ENCODE-proximal]; SPI1, TFAP2A [RegNetwork, TRED, DoRothEA confidence D]; TAL1 [ARACNe-GTEx, PAZAR, DoRothEA confidence D]
- Phosphorylation at Tyr81 by PIEZO1 [REACH; PMID 32653904]
- Phosphorylation at Ser114 by [this gene product] [REACH; PMID 20233295]; ARG2 [REACH; PMID 32046324]; MAPK8 [REACH; PMID 35182051]; BRD1 [Sparser; PMID 22624839]
- Phosphorylation at Thr495 by [this gene product] [REACH; PMID 21143412, 23216343, 24244340, 34435256]; INS [REACH, Sparser; PMID 23204109, 24650277, 25573092]; PTK2B [REACH, Sparser; PMID 26184181, 33670865]; LSS [REACH, Sparser; PMID 26890696, 27798230]; IL17A [REACH, Sparser; PMID 23263331, 28360962]; F2 [REACH, Sparser; PMID 17651694, 35300809]; PIN1 [REACH; PMID 21810655]; KNG1 [REACH; PMID 22155161]; GLO1 [REACH; PMID 24612481]; APC [REACH; PMID 26457757]; FDFT1 [REACH; PMID 29466710]; RB1 [REACH; PMID 22030897]; RHOA [REACH; PMID 17651694]; PKN1 [REACH, Sparser; PMID 17651694]; EDN1 [REACH; PMID 33658920]; ARG2 [REACH; PMID 32046324]; TNFRSF11B [REACH; PMID 35274135]; ROCK2 [Sparser; PMID 23601011]
- Phosphorylation at Ser600 by MAPK8 [REACH; PMID 35182051]
- Phosphorylation at Ser615 by INS [REACH; PMID 21871446]; PTEN [REACH, Sparser; PMID 19962452]; CAMK4 [Sparser; PMID 23130158]
- Phosphorylation at Ser617 by INS [REACH; PMID 22586587]
- Phosphorylation at Ser633 by AKT1 [NCI-PID; PMID 10376602, 10376603, 10908731, 11978735, 12171920, 12759249, 16839566]; CALM1 [NCI-PID; PMID 10376602, 10376603, 10908731, 11978735, 12171920, 16839566]; CALM2 [NCI-PID; PMID 10376602, 10376603, 10908731, 11978735, 12171920, 16839566]; CALM3 [NCI-PID; PMID 10376602, 10376603, 10908731, 11978735, 12171920, 16839566]; LSS [REACH; PMID 27798230]; ADIPOQ [REACH; PMID 19131647]; LIAS [REACH; PMID 26686737]; TNF [REACH; PMID 28067255]; TFPI [Sparser; PMID 20404222]
- Phosphorylation at Tyr657 by INS [REACH; PMID 30249002]; [this gene product] [REACH, Sparser; PMID 24876354]
- Phosphorylation at Ser1171 by PRKCE [REACH, Sparser; PMID 20350291]; INS [REACH; PMID 30416448]
- Phosphorylation at Ser1177 by INS [REACH, Sparser; PMID 16225848, 18835939, 19374334, 20698860, 21235451, 21297971, 21871446, 21926268, 22055501, 22586587, 22709426, 23204109, 23431010, 23558108, 23872378, 24763529, 25047034, 25220977, 25908760, 26800561, 26935704, 28106778, 28892039, 29209827, 30416448, 32508185]; [this gene product] [REACH, Sparser; PMID 19926872, 22982060, 24105420, 24251665, 24385682, 24757494, 25038487, 25785174, 26660551, 28329261, 29502102, 29760681, 30158991, 30226217, 30427893, 33670865]; ADIPOQ [REACH, Sparser; PMID 20098632, 23320148, 23459195, 31744135]; PTEN [REACH, Sparser; PMID 15979078, 19962452, 23144940, 29932504]; F2 [REACH, Sparser; PMID 17466390, 18687367, 21741389, 35300809]; PPARG [REACH; PMID 18784848, 20530063, 23988642, 31970838]; CALM1 [REACH; PMID 23284736, 25643147, 26901291]; CALM2 [REACH; PMID 23284736, 25643147, 26901291]; CALM3 [REACH; PMID 23284736, 25643147, 26901291]; RB1 [REACH; PMID 17196933, 21515242, 22030897]; ITLN1 [REACH, Sparser; PMID 20170632, 21514279, 25766303]; TNF [REACH, Sparser; PMID 11826414, 28067255]; TFPI [REACH, Sparser; PMID 20404222, 20857090]; KNG1 [REACH; PMID 17618301, 23745825]; EDN1 [REACH; PMID 19033447, 21248162]; UCN2 [REACH, Sparser; PMID 25015964, 28912893]; EPO [REACH, Sparser; PMID 21347618, 23519033]; NTN1 [REACH; PMID 20004665, 20036673]; GCG [REACH, Sparser; PMID 16401478, 22357961]; ANGPT1 [REACH, Sparser; PMID 19342700, 27033326]; FLT1 [REACH; PMID 22745786, 25594051]; KDR [REACH; PMID 22745786, 25594051]; GHRL [REACH; PMID 32565790, 34354597]; ING2 [REACH, Sparser; PMID 30371203, 32705193]; PPARA [REACH; PMID 23988642, 27069466]; VEGFA [Sparser; PMID 20084057, 23284736]; PTK2B [Sparser; PMID 25594051]; SRC [REACH; PMID 20353820]; PRKCA [REACH, Sparser; PMID 27106139]; PRKCB [REACH; PMID 23204109]; PKN2 [REACH; PMID 34499618]; CAMK4 [REACH, Sparser; PMID 23130158]; PIN1 [REACH; PMID 21810655]; RHOA [REACH; PMID 12446767]; ARG2 [REACH; PMID 32046324]; PIEZO1 [REACH; PMID 29176668]; ESR2 [NCI-PID; PMID 11981029]; IL5 [REACH, Sparser; PMID 28317868]; TGFB1 [REACH; PMID 25801626]; IL6 [REACH; PMID 19647446]; TXNL1 [REACH; PMID 24887083]; CBS [REACH; PMID 28383821]; FGF21 [REACH; PMID 25170746]; TNXA [REACH; PMID 28507519]; APP [REACH; PMID 29374229]; BACE1 [REACH; PMID 29374229]; ICAM1 [REACH; PMID 26568666]; ACSM3 [REACH; PMID 23691311]; THBS1 [REACH; PMID 24418252]; MFSD11 [REACH, Sparser; PMID 22961736]; CAV2 [REACH; PMID 26005706]; SRY [REACH; PMID 26265320]; NAMPT [REACH, Sparser; PMID 19393628]; VIP [REACH, Sparser; PMID 20694540]; BPIFB4 [REACH; PMID 30347645]; IGFBP3 [REACH; PMID 22792172]; VEGFD [REACH, Sparser; PMID 22745786]; VEGFC [REACH, Sparser; PMID 22745786]; FLT4 [REACH; PMID 22745786]; ANPEP [REACH; PMID 26453924]; TALDO1 [REACH; PMID 20299462]; FGF23 [REACH; PMID 28463984]; IGF1 [REACH, Sparser; PMID 16225848]; NRGN [REACH; PMID 32173345]; APLNR [REACH; PMID 20350050]; EFNA1 [REACH; PMID 32368089]; ERBB2 [REACH, Sparser; PMID 32544536]; SMARCA4 [REACH; PMID 32903816]; NOX1 [REACH; PMID 28620941]; RAC1 [REACH; PMID 28620941]; AOPEP [REACH; PMID 33162896]; NUP214 [REACH; PMID 33162896]; VASH1 [REACH; PMID 33441910]; GRHL3 [REACH; PMID 33799664]; ERN1 [REACH; PMID 33010578]; CD44 [REACH; PMID 34380333]; TRPA1 [REACH; PMID 31161862]; PECAM1 [REACH; PMID 34059731]; VWF [REACH; PMID 31699515]; FN1 [REACH; PMID 31699515]; ELN [REACH; PMID 31699515]; ANXA1 [REACH; PMID 30972066]; PPIF [REACH; PMID 29353219]; EGF [REACH, Sparser; PMID 21748771]; TXN [REACH, Sparser; PMID 28179506]; TNFSF10 [REACH; PMID 28594389]; HMOX1 [REACH; PMID 30048241]; AWAT2 [REACH; PMID 28055105]; LEP [Sparser; PMID 19647446]; GRK2 [Sparser; PMID 22611498]; OLR1 [Sparser; PMID 20229525]; FNDC5 [Sparser; PMID 27912206]; TRPV1 [Sparser; PMID 20674858]; PPARGC1A [Sparser; PMID 27235860]; C1QBP [Sparser; PMID 30371203]; NOS2 [REACH; PMID 25038487]; ACOD1 [REACH]
- Phosphorylation at Ser1179 by INS [REACH, Sparser; PMID 12944390, 19423845, 23872378, 25220977]; [this gene product] [REACH; PMID 11470796, 16256120, 22001744, 33539947]; AKT1 [REACH, RLIMS-P, Sparser; PMID 11988487, 22001744, 27322328]; F2 [REACH, Sparser; PMID 17210830, 17466390, 19064814]; KNG1 [REACH; PMID 11470796, 18758513]; PRKD1 [RLIMS-P, Sparser; PMID 24740233, 24928905]; PRKCD [NCI-PID; PMID 17210830]; ADIPOQ [REACH; PMID 25865302]; PTEN [REACH; PMID 23806663]; NTN1 [REACH; PMID 16611730]; APP [REACH; PMID 25935150]; EGF [REACH; PMID 12801607]; TRPV1 [Sparser; PMID 22451268]; FARP2 [REACH; PMID 23756809]; AGT [REACH, Sparser; PMID 16980435]; CGA [REACH; PMID 25136621]; CRP [REACH; PMID 19423845]; ATM [REACH, Sparser; PMID 25498542]; ADIPOR1 [REACH; PMID 25865302]; CHEK1 [REACH, Sparser; PMID 22001744]; CHEK2 [REACH, Sparser; PMID 22001744]; MPO [REACH; PMID 33539947]; PKD1 [REACH, Sparser; PMID 24740233]; HGF [REACH; PMID 18242595]; GPER1 [REACH; PMID 29395974]; F2RL1 [Sparser; PMID 19064814]; SDF2 [Sparser; PMID 26286023]; CHGA [Sparser; PMID 25136621]; ANGPT1 [REACH]; AIF1 [REACH]

Target: NOS3
Identifier: P29474
Protein name: Nitric oxide synthase 3